One subsystem of EMBL GEMs Geodermatophilus soli DSM 45843, a genome-scale metabolic model of Geodermatophilus soli DSM 45843: 3 reactions and 3 genes.
The model file names no subsystems; reactions are grouped by the subsystem or pathway that their identifiers have in BiGG, VMH, KEGG or MetaCyc, so a group may be only a fragment of its pathway.

1. HSDx, EC 1.1.1.3
   L-Homoserine + NAD+ <=> L-Aspartate 4-semialdehyde + H+ + NADH  (cytosol)
   Genes: WP_091242430.1

2. L-allo-Threonine Aldolase, EC 4.1.2.5
   L-Allo-threonine => Acetaldehyde + Glycine  (cytosol)
   Genes: WP_091239936.1 or WP_091245669.1

3. Threonine aldolase, EC 4.1.2.5
   L-Threonine => Acetaldehyde + Glycine  (cytosol)
   Genes: WP_091239936.1 or WP_091245669.1

Subsystem: Glycine, serine, alanine, and threonine metabolism